Phospholipid biosynthesis in Alysiella filiformis DSM 16848

Genome GCF_020162295.1 (Betaproteobacteria); 7 of 8 orthologous groups present.

- PlsC, 1-acyl-sn-glycerol-3-phosphate acyltransferase (COG0204; EC 2.3.1.51): JF568_RS03705 (WP_097115155.1, 241 aa), JF568_RS06730 (WP_097114536.1, 233 aa), JF568_RS07485 (WP_097113770.1, 256 aa)
  a 1-acyl-sn-glycero-3-phosphate + an acyl-CoA = a 1,2-diacyl-sn-glycero-3-phosphate + CoA
- CdsA, CDP-diglyceride synthetase (COG0575; EC 2.7.7.41): JF568_RS05180 (WP_097115049.1, 265 aa)
  a 1,2-diacyl-sn-glycero-3-phosphate + CTP + H(+) = a CDP-1,2-diacyl-sn-glycerol + diphosphate
- Cls, Phosphatidylserine/phosphatidylglycerophosphate/cardiolipin synthase (COG1502; EC 2.7.8.8): JF568_RS00545 (WP_097115070.1, 506 aa), JF568_RS02595 (WP_224446379.1, 487 aa), JF568_RS03620 (WP_097115171.1, 229 aa)
  a CDP-1,2-diacyl-sn-glycerol + L-serine = a 1,2-diacyl-sn-glycero-3-phospho-L-serine + CMP + H(+)
- Psd, Phosphatidylserine decarboxylase (COG0688; EC 4.1.1.65): JF568_RS04205 (WP_097113948.1, 297 aa)
  a 1,2-diacyl-sn-glycero-3-phospho-L-serine + H(+) = a 1,2-diacyl-sn-glycero-3-phosphoethanolamine + CO2
- PgsA, Phosphatidylglycerophosphate synthase (COG0558; EC 2.7.8.5): JF568_RS03910 (WP_097114934.1, 201 aa), JF568_RS03955 (WP_097114932.1, 189 aa)
  a CDP-1,2-diacyl-sn-glycerol + sn-glycerol 3-phosphate = a 1,2-diacyl-sn-glycero-3-phospho-(1'-sn-glycero-3'-phosphate) + CMP + H(+)
- PgpA, Phosphatidylglycerophosphatase A (COG1267; EC 3.1.3.27): JF568_RS03200 (WP_097114124.1, 168 aa)
  a 1,2-diacyl-sn-glycero-3-phospho-(1'-sn-glycero-3'-phosphate) + H2O = a 1,2-diacyl-sn-glycero-3-phospho-(1'-sn-glycerol) + phosphate
- PgpB, Membrane-associated phospholipid phosphatase (COG0671; EC 3.1.3.27): JF568_RS03435 (WP_179655818.1, 257 aa)
  a 1,2-diacyl-sn-glycero-3-phospho-(1'-sn-glycero-3'-phosphate) + H2O = a 1,2-diacyl-sn-glycero-3-phospho-(1'-sn-glycerol) + phosphate
Not found in this genome: PlsB (COG2937)
